MapMan bin: Protein homeostasis > ubiquitin-proteasome system > ubiquitin-fold protein conjugation > Cullin-based ubiquitylation complexes > CUL4-DDB1 E3 ubiquitin ligase complexes
Species: Medicago truncatula
Database: MapMan bin assignment (PLAZA 5.0)
Identifier: 19.2.2.8.3
Parent bin: Protein homeostasis > ubiquitin-proteasome system > ubiquitin-fold protein conjugation > Cullin-based ubiquitylation complexes
Child terms with annotated genes: Protein homeostasis > ubiquitin-proteasome system > ubiquitin-fold protein conjugation > Cullin-based ubiquitylation complexes > CUL4-DDB1 E3 ubiquitin ligase complexes > scaffold component CUL4 (1); Protein homeostasis > ubiquitin-proteasome system > ubiquitin-fold protein conjugation > Cullin-based ubiquitylation complexes > CUL4-DDB1 E3 ubiquitin ligase complexes > core adapter component DDB1 (1); Protein homeostasis > ubiquitin-proteasome system > ubiquitin-fold protein conjugation > Cullin-based ubiquitylation complexes > CUL4-DDB1 E3 ubiquitin ligase complexes > COP10-DET1 module (2); Protein homeostasis > ubiquitin-proteasome system > ubiquitin-fold protein conjugation > Cullin-based ubiquitylation complexes > CUL4-DDB1 E3 ubiquitin ligase complexes > substrate adaptor activities (8)

Protein homeostasis > ubiquitin-proteasome system > ubiquitin-fold protein conjugation > Cullin-based ubiquitylation complexes > CUL4-DDB1 E3 ubiquitin ligase complexes > scaffold component CUL4 (1):
Medtr2g019260

Protein homeostasis > ubiquitin-proteasome system > ubiquitin-fold protein conjugation > Cullin-based ubiquitylation complexes > CUL4-DDB1 E3 ubiquitin ligase complexes > core adapter component DDB1 (1):
Medtr8g089380

Protein homeostasis > ubiquitin-proteasome system > ubiquitin-fold protein conjugation > Cullin-based ubiquitylation complexes > CUL4-DDB1 E3 ubiquitin ligase complexes > COP10-DET1 module (2):
- Medtr5g008710
- Medtr8g085690

Protein homeostasis > ubiquitin-proteasome system > ubiquitin-fold protein conjugation > Cullin-based ubiquitylation complexes > CUL4-DDB1 E3 ubiquitin ligase complexes > substrate adaptor activities (8):
Medtr1g113000, Medtr2g085210, Medtr2g093200, Medtr3g100690, Medtr5g009530, Medtr5g085250, Medtr7g098900, Medtr8g027985
